GDP-L-fucose biosynthesis via de novo pathway in Trabulsiella odontotermitis

Class: Nucleotide-sugar biosynthesis. Proteins placed by automatic annotation (unreviewed entries).

Sub-pathway: GDP-L-fucose from GDP-alpha-D-mannose
Step 2 of 2: GDP-L-fucose synthase (EC 1.1.1.271). Genes: fcl (GM31_13815, A0A0L0H066)
  GDP-beta-L-fucose + NADP(+) = GDP-4-dehydro-alpha-D-rhamnose + NADPH + H(+) [RHEA:18885]
